A KEGG organism pathway
Organism: Jeongeupia wiesaeckerbachi (Prokaryotes > Bacteria > Betaproteobacteria > Jeongeupia)
Projected from a reference pathway through KEGG orthologs, so not all of it need apply to this organism.
Only part of this genome's gene assignments is listed here.

Reaction sequence 1 (genes listed for only part of it):
(1) Tetrahydrofolate <=> 5,10-Methylenetetrahydrofolate. 5,10-Methylenetetrahydrofolate + Glycine + H2O <=> Tetrahydrofolate + L-Serine (R00945, EC 2.1.2.1). Catalysed by glycine hydroxymethyltransferase: R0382_002688.
(2) 5,10-Methylenetetrahydrofolate <=> 5,10-Methenyltetrahydrofolate. 5,10-Methylenetetrahydrofolate + NADP+ <=> 5,10-Methenyltetrahydrofolate + NADPH (R01220, EC 1.5.1.5). Catalysed by methylenetetrahydrofolate dehydrogenase (NADP+) / methenyltetrahydrofolate cyclohydrolase: folD (R0382_001805).
(3) 5,10-Methenyltetrahydrofolate <=> 10-Formyltetrahydrofolate. 5,10-Methenyltetrahydrofolate + H2O <=> 10-Formyltetrahydrofolate + H+ (R01655, EC 3.5.4.9). Catalysed by methylenetetrahydrofolate dehydrogenase (NADP+) / methenyltetrahydrofolate cyclohydrolase: folD.
(4) 10-Formyltetrahydrofolate <=> Tetrahydrofolate. Reaction R00943.

Reaction sequence 2 (genes listed for only part of it):
(1) L-Methionine => S-Adenosyl-L-methionine. Orthophosphate + Diphosphate + S-Adenosyl-L-methionine <=> ATP + L-Methionine + H2O (R00177, EC 2.5.1.6). Catalysed by S-adenosylmethionine synthetase: metK (R0382_001435).
(2) S-Adenosyl-L-methionine => S-Adenosyl-L-homocysteine. Reaction R04858.
(3) S-Adenosyl-L-homocysteine => L-Homocysteine. S-Adenosyl-L-homocysteine + H2O <=> Adenosine + L-Homocysteine (R00192, EC 3.13.2.1). Catalysed by adenosylhomocysteinase: ahcY (R0382_001421).
(4) L-Serine + L-Homocysteine => L-Cystathionine. Reaction R01290.

Further reactions:
5-Methyltetrahydrofolate <=> Tetrahydrofolate. 5-Methyltetrahydrofolate + L-Homocysteine <=> Tetrahydrofolate + L-Methionine (R00946, EC 2.1.1.13). Catalysed by 5-methyltetrahydrofolate--homocysteine methyltransferase: metH (R0382_000924).
5,10-Methylenetetrahydrofolate => 5-Methyltetrahydrofolate. 5-Methyltetrahydrofolate + NAD+ <=> 5,10-Methylenetetrahydrofolate + NADH + H+ (R07168, EC 1.5.1.54). Catalysed by methylenetetrahydrofolate reductase (NADH): metF (R0382_001409).
5,10-Methenyltetrahydrofolate => Tetrahydrofolate. 5'-Phosphoribosylglycinamide + 5,10-Methenyltetrahydrofolate + H2O <=> 5'-Phosphoribosyl-N-formylglycinamide + Tetrahydrofolate (R04326, EC 2.1.2.2). Catalysed by phosphoribosylglycinamide formyltransferase 1: purN (R0382_000740).
10-Formyltetrahydrofolate => Tetrahydrofolate. 10-Formyltetrahydrofolate + H2O <=> Formate + Tetrahydrofolate (R00944, EC 3.5.1.10). Catalysed by formyltetrahydrofolate deformylase: purU (R0382_003315).
10-Formyltetrahydrofolate <=> Tetrahydrofolate. 10-Formyltetrahydrofolate + 5'-Phosphoribosylglycinamide <=> Tetrahydrofolate + 5'-Phosphoribosyl-N-formylglycinamide (R04325, EC 2.1.2.2). Catalysed by phosphoribosylglycinamide formyltransferase 1: purN.
10-Formyltetrahydrofolate <=> Tetrahydrofolate. 10-Formyltetrahydrofolate + 1-(5'-Phosphoribosyl)-5-amino-4-imidazolecarboxamide <=> Tetrahydrofolate + 1-(5'-Phosphoribosyl)-5-formamido-4-imidazolecarboxamide (R04560, EC 2.1.2.3). Catalysed by phosphoribosylaminoimidazolecarboxamide formyltransferase / IMP cyclohydrolase: purH (R0382_000547).

Other genes on the map:
gcvH (R0382_003563): glycine cleavage system H protein [K02437]

This pathway is One carbon pool by folate - Jeongeupia wiesaeckerbachi.
KEGG pathway jwk00670
Class: Metabolism > Metabolism of cofactors and vitamins
